# Lysine biosynthesis - Pigmentibacter ruber GTC16762
KEGG pathway prur00300
Organism: Pigmentibacter ruber GTC16762
Genes are placed on KEGG's reference pathway by orthology. The organism may not use every step.
Only part of this genome's gene assignments is listed here.
Class: Metabolism > Amino acid metabolism

## Reactions
LL-2,6-Diaminoheptanedioate <=> meso-2,6-Diaminoheptanedioate (R02735, EC 5.1.1.7). Catalysed by diaminopimelate epimerase: dapF (GTC16762_16210).
